Anthocyanin biosynthesis (delphinidin 3-O-glucoside)

Organism: Glycine soja
Source: Plant Reactome R-GSO-1119514; GO: anthocyanin-containing compound metabolic process (GO:0046283)

Inferred computationally, by protein orthology, from the curated rice pathway; names of forms and residue numbers follow that pathway's proteins.

Part of: Secondary metabolism

Steps:

Step 1: leucodelphinidin+O2+alpha-ketoglutarate->delphinidin+H2O+CO2+succinate
Inputs: leucodelphinidin + O2 + 2OG
Outputs: delphinidin + H2O + CO2 + SUCCA
Compartment: cytosol
Catalyst: Homologues of anthocyanidin dioxygenase (LOC_Os01g27490), dioxygenase activity
Where:
  leucodelphinidin = flavan-3,3',4,4',5,5',7-heptol
  2OG = 2-oxoglutarate(2-)
  SUCCA = succinate(2-)
  Homologues of anthocyanidin dioxygenase (LOC_Os01g27490) = any of LOC114424222, LOC114374275

Members (2): LOC114374275, LOC114424222